Organism: Durio zibethinus
Source: MapMan bin assignment (PLAZA 5.0)

Genes assigned to this bin (3):
- Duzib211G0501
- Duzib138G1316
- Duzib133G0476

MapMan bin: Phytohormone action > gibberellin > biosynthesis > ent-copalyl diphosphate synthase
Identifier: 11.6.1.1
Parent bin: Phytohormone action > gibberellin > biosynthesis
